# Proximal tubule bicarbonate reclamation - Panthera pardus (leopard)
KEGG pathway ppad04964
Organism: Panthera pardus (leopard) (Eukaryotes > Animals > Mammals > Carnivora)
Genes are placed on KEGG's reference pathway by orthology. The organism may not use every step.
Class: Organismal Systems > Excretory system

One of the major tasks of the renal proximal tubule (PT) is to secrete acid into the tubule lumen, thereby reabsorbing approximately 80% of the filtered bicarbonate (HCO3(-)), as well as generating "new HCO3(-)" for regulating blood pH. In the tubular lumen, filtered HCO3(-) combines with H(+) in a reaction catalyzed by CA IV. The CO2 thus produced rapidly diffuses into the tubular cells and is combined with water to produce intracellular H(+) and HCO3(-), catalyzed by soluble cytoplasmic CA II. HCO3(-) is then cotransported with Na(+) into blood via the NBC-1. The intracellular H(+) produced by CA II is secreted into the tubular lumen predominantly via the NHE-3. The PT creates the "new HCO3(-)" by taking glutamine and metabolizing it to two molecules each of NH4(+) and HCO3(-). The NH4(+) is excreted into the tubular lumen, and the HCO3(-) , which is "new HCO3(-) ," is returned to the blood, where it replaces the HCO3(-) lost earlier in the titration of nonvolatile acids.

Genes
* SLC9A3 (109260200): sodium/hydrogen exchanger 3 [K12040]
* CA4 (109256139): carbonic anhydrase 4 [K18246; EC 4.2.1.1]
* AQP1 (109263928): aquaporin-1 [K09864]
* CA2 (109269438): carbonic anhydrase 2 [K18245; EC 4.2.1.1]
* SLC4A4 (109277963): electrogenic sodium bicarbonate cotransporter 1 isoform X1 [K13575]
* ATP1A1 (109272127): sodium/potassium-transporting ATPase subunit alpha-1 isoform X1 [K01539; EC 7.2.2.13]
* 109257219: sodium/potassium-transporting ATPase subunit alpha-4 isoform X1 [K01539; EC 7.2.2.13]
* ATP1A2 (109257221): sodium/potassium-transporting ATPase subunit alpha-2 [K01539; EC 7.2.2.13]
* ATP1A3 (109257944): sodium/potassium-transporting ATPase subunit alpha-3 isoform X1 [K01539; EC 7.2.2.13]
* ATP1B2 (109245933): sodium/potassium-transporting ATPase subunit beta-2 isoform X1 [K01540]
* ATP1B1 (109251996): sodium/potassium-transporting ATPase subunit beta-1 [K01540]
* ATP1B4 (109250740): protein ATP1B4 isoform X1 [K01540]
* ATP1B3 (109260258): sodium/potassium-transporting ATPase subunit beta-3 [K01540]
* FXYD2 (109278582): sodium/potassium-transporting ATPase subunit gamma isoform X1 [K01538]
* SLC38A3 (109247834): sodium-coupled neutral amino acid transporter 3 [K13576]
* GLS2 (109270340): glutaminase liver isoform, mitochondrial isoform X1 [K01425; EC 3.5.1.2]
* GLS (109274678): glutaminase kidney isoform, mitochondrial isoform X1 [K01425; EC 3.5.1.2]
* GLUD1 (109264529): glutamate dehydrogenase 1, mitochondrial [K00261; EC 1.4.1.3]
* SLC25A10 (109277133): mitochondrial dicarboxylate carrier [K13577]
* 109271927: malate dehydrogenase, cytoplasmic [K00025; EC 1.1.1.37]
* MDH1 (109258189): malate dehydrogenase, cytoplasmic [K00025; EC 1.1.1.37]
* PCK1 (109253481): phosphoenolpyruvate carboxykinase, cytosolic [GTP] [K01596; EC 4.1.1.32]
* PCK2 (109254991): phosphoenolpyruvate carboxykinase [GTP], mitochondrial isoform X1 [K01596; EC 4.1.1.32]

Compounds on the reference map, across all species
H2O; CO2; Ammonia; L-Glutamate; 2-Oxoglutarate; Oxaloacetate; L-Glutamine; Phosphoenolpyruvate; H+; (S)-Malate; Potassium cation; alpha-D-Glucose; HCO3-; Cl-; Sodium cation; Carbonic acid; NH4OH

Related pathways
* Glycolysis / Gluconeogenesis; Citrate cycle (TCA cycle); Tight junction
